Cholesterol metabolism in Lachnospira pectinoschiza ERR1022401
Subsystem of AGORA2 Lachnospira pectinoschiza ERR1022401, a genome-scale metabolic model of Lachnospira pectinoschiza ERR1022401, version 2.01. It holds 4 reactions and 3 genes.
Reactions are grouped by the subsystem they have in other AGORA2 strains.

1. Dimethylallyltranstransferase, EC 2.5.1.1
   Dimethylallyl diphosphate + Isopentenyl diphosphate => Geranyl diphosphate + Diphosphate  (cytoplasm)
   Genes: unknown genes and ERR1022401.contigs.RAST.CDS.1069
   Rhea 22411; KEGG R01658; MetaNetX MNXR97512

2. Geranyltranstransferase, EC 2.5.1.10
   Geranyl diphosphate + Isopentenyl diphosphate => Farnesyl diphosphate + Diphosphate  (cytoplasm)
   Genes: unknown gene and ERR1022401.contigs.RAST.CDS.1069 and unknown genes
   Rhea 19364; KEGG R02003; MetaNetX MNXR99634

3. Farnesyltranstransferase, EC 2.5.1.29
   Farnesyl diphosphate + Isopentenyl diphosphate => 2-trans,6-trans,10-trans-geranylgeranyl diphosphate(3-) + Diphosphate  (cytoplasm)
   Genes: ERR1022401.contigs.RAST.CDS.457
   MetaNetX MNXR55435

4. Farnesyltranstransferase (Trans, Trans, Cis-Geranylgeranyl Diphosphate-Generating), EC 2.5.1.-
   Farnesyl diphosphate + Isopentenyl diphosphate => Diphosphate + trans,trans,cis-Geranylgeranyl diphosphate  (cytoplasm)
   Genes: ERR1022401.contigs.RAST.CDS.896
   MetaNetX MNXR99666

Genes: ERR1022401.contigs.RAST.CDS.1069, ERR1022401.contigs.RAST.CDS.457, ERR1022401.contigs.RAST.CDS.896